EMBL GEMs Mycobacterium alsense DSM 45230: Glyoxylate and dicarboxylate metabolism
Organism: Mycobacterium alsense DSM 45230
3 reactions and 5 genes.
The model file names no subsystems; reactions are grouped by the subsystem or pathway that their identifiers have in BiGG, VMH, KEGG or MetaCyc, so a group may be only a fragment of its pathway.

- Glycolate + O2 -> Glyoxylate + Hydrogen peroxide in the cytosol. Glycolate oxidase (EC 1.1.3.15), encoded by WP_083139890.1 or WP_083140621.1.
- Glyoxylate + H2O + NAD+ -> 2 H+ + NADH + Oxalate in the cytosol. Glyoxylate oxidase, encoded by WP_083136210.1 or WP_083136364.1.
- Glyoxylate + H2O + O2 -> H+ + Hydrogen peroxide + Oxalate in the cytosol. Glyoxylate dehydrogenase (EC 1.2.3.5), encoded by WP_083139775.1.

Genes: WP_083136210.1, WP_083136364.1, WP_083139775.1, WP_083139890.1, WP_083140621.1